Organism: Aerococcus agrisoli. Proteins placed by automatic annotation (unreviewed entries).

Sub-pathway: D-fructose 6-phosphate from N-acetylneuraminate
Step 5 of 5: glucosamine-6-phosphate deaminase (EC 3.5.99.6). Genes: nagB (EF384_05580, A0A3N4GPB3)
  alpha-D-glucosamine 6-phosphate + H2O = beta-D-fructose 6-phosphate + NH4(+) [RHEA:12172]

Pathway: N-acetylneuraminate degradation (amino-sugar metabolism) in Aerococcus agrisoli.
